Organism: Neoluteolibacter luteus. Proteins placed by automatic annotation (unreviewed entries).

Sub-pathway: FAD from FMN
Step 1 of 1: FAD synthase (EC 2.7.7.2); riboflavin kinase (EC 2.7.1.26). Genes: HHL09_02390 (A0A858RDL0)
  FMN + ATP + H(+) = FAD + diphosphate [RHEA:17237]
  riboflavin + ATP = FMN + ADP + H(+) [RHEA:14357]

Pathway: FAD biosynthesis (cofactor biosynthesis) in Neoluteolibacter luteus.
